L-valine degradation in Paraburkholderia antibiotica

Class: Amino-acid degradation. Proteins placed by automatic annotation (unreviewed entries).

Member: 3-hydroxyisobutyrate dehydrogenase (EC 1.1.1.31). Genes: mmsB (HHL14_18905, A0A7X9X7N2)
  3-hydroxy-2-methylpropanoate + NAD(+) = 2-methyl-3-oxopropanoate + NADH + H(+) [RHEA:17681]
